Pentose phosphate pathway in Mucilaginibacter conchicola

Class: Carbohydrate degradation. Proteins placed by automatic annotation (unreviewed entries).

Sub-pathway: D-glyceraldehyde 3-phosphate and beta-D-fructose 6-phosphate from D-ribose 5-phosphate and D-xylulose 5-phosphate (non-oxidative stage)
Step 2 of 3: transaldolase (EC 2.2.1.2). Genes: tal (D0C36_12305, A0A372NSI9), tal (D0C36_04670, A0A372NXI8)
  D-sedoheptulose 7-phosphate + D-glyceraldehyde 3-phosphate = D-erythrose 4-phosphate + beta-D-fructose 6-phosphate [RHEA:17053]

Sub-pathway: D-ribulose 5-phosphate from D-glucose 6-phosphate (oxidative stage)
Step 1 of 3: glucose-6-phosphate dehydrogenase (NADP(+)) (EC 1.1.1.49); glucose-6-phosphate dehydrogenase [NAD(P)(+)] (EC 1.1.1.363). Genes: zwf (D0C36_12320, A0A372NSK2)
  D-glucose 6-phosphate + NADP(+) = 6-phospho-D-glucono-1,5-lactone + NADPH + H(+) [RHEA:15841]
Step 2 of 3: 6-phosphogluconolactonase (EC 3.1.1.31). Genes: pgl (D0C36_12325, A0A372NU38)
  6-phospho-D-glucono-1,5-lactone + H2O = 6-phospho-D-gluconate + H(+) [RHEA:12556]
Step 3 of 3: phosphogluconate dehydrogenase (NADP(+)-dependent, decarboxylating) (EC 1.1.1.44). Genes: D0C36_12315 (A0A372NUD0)
  6-phospho-D-gluconate + NADP(+) = D-ribulose 5-phosphate + CO2 + NADPH [RHEA:10116]
